Siroheme biosynthesis in Sedimentitalea nanhaiensis

Class: Porphyrin-containing compound metabolism. Proteins placed by automatic annotation (unreviewed entries).

Other members. Genes: SAMN05216236_101317 (A0A1I6XL78), SAMN05216236_111105 (A0A1I7BQW5)
